Adenosylcobalamin biosynthesis in Winogradskyella flava

Class: Cofactor biosynthesis. Proteins placed by automatic annotation (unreviewed entries).

Sub-pathway: adenosylcobalamin from cob(II)yrinate a,c-diamide
Step 2 of 7: corrinoid adenosyltransferase (EC 2.5.1.17). Genes: H7F21_13375 (A0A842ISE8)
  2 cob(II)yrinate a,c diamide + reduced [electron-transfer flavoprotein] + 2 ATP = 2 adenosylcob(III)yrinate a,c-diamide + 2 triphosphate + oxidized [electron-transfer flavoprotein] + 3 H(+) [RHEA:11528]
  2 cob(II)alamin + reduced [electron-transfer flavoprotein] + 2 ATP = 2 adenosylcob(III)alamin + 2 triphosphate + oxidized [electron-transfer flavoprotein] + 3 H(+) [RHEA:28671]
